# Acarbose and validamycin biosynthesis - Cohnella sp. LGH
KEGG pathway cohl00525
Organism: Cohnella sp. LGH (Prokaryotes > Bacteria > Bacilli > Cohnella)
Genes are placed on KEGG's reference pathway by orthology. The organism may not use every step.
Only part of this genome's gene assignments is listed here.
Class: Metabolism > Biosynthesis of other secondary metabolites

Reactions:
  dTDP-glucose => dTDP-4-oxo-6-deoxy-D-glucose. dTDP-glucose <=> dTDP-4-oxo-6-deoxy-D-glucose + H2O (R06513, EC 4.2.1.46). Catalysed by dTDP-glucose 4,6-dehydratase: rfbB (J4772_33365).
